Pathway: Tyrosine metabolism - Solitalea canadensis
KEGG pathway scn00350
Organism: Solitalea canadensis (Prokaryotes > Bacteria > Bacteroidota > Solitalea)
The steps and any description are KEGG's general ones. This genome's genes are matched to them by orthology.
Class: Metabolism > Amino acid metabolism

Tyrosine degradation, tyrosine => homogentisate (module M00044, partly present):
1) L-Tyrosine <=> 3-(4-Hydroxyphenyl)pyruvate. L-Tyrosine + 2-Oxoglutarate <=> 3-(4-Hydroxyphenyl)pyruvate + L-Glutamate (R00734, EC 2.6.1.1, 2.6.1.9). Catalysed by aspartate aminotransferase: Solca_2091, Solca_2633, Solca_3443; histidinol-phosphate aminotransferase: Solca_0926.
2) 3-(4-Hydroxyphenyl)pyruvate => Homogentisate. 3-(4-Hydroxyphenyl)pyruvate + Oxygen <=> Homogentisate + CO2 (R02521, EC 1.13.11.27). Catalysed by 4-hydroxyphenylpyruvate dioxygenase: Solca_0363.
3) Homogentisate => 4-Maleylacetoacetate. Homogentisate + Oxygen <=> 4-Maleylacetoacetate (R02519, EC 1.13.11.5). Catalysed by homogentisate 1,2-dioxygenase: Solca_0364.
4) 4-Maleylacetoacetate => 4-Fumarylacetoacetate. Reaction R03181. No gene is listed for this step.
5) 4-Fumarylacetoacetate => Acetoacetate + Fumarate. Acetoacetate + Fumarate <=> 4-Fumarylacetoacetate + H2O (R01364, EC 3.7.1.2). Catalysed by fumarylacetoacetate (FAA) hydrolase: Solca_0365.

Further reactions:
* L-Tyrosine => Tyramine. L-Tyrosine <=> Tyramine + CO2 (R00736, EC 4.1.1.25). Catalysed by tyrosine decarboxylase / aspartate 1-decarboxylase: Solca_0125.
* Tyramine => 4-Hydroxyphenylacetaldehyde. Tyramine + H2O + Oxygen <=> 4-Hydroxyphenylacetaldehyde + Ammonia + Hydrogen peroxide (R02382, EC 1.4.3.4). Catalysed by monoamine oxidase: Solca_3939.
* Succinate semialdehyde => Succinate. Succinate semialdehyde + NAD+ + H2O <=> Succinate + NADH + H+ (R00713, EC 1.2.1.16). Catalysed by succinate-semialdehyde dehydrogenase / glutarate-semialdehyde dehydrogenase: Solca_1736.
* Succinate semialdehyde => Succinate. Succinate semialdehyde + NADP+ + H2O <=> Succinate + NADPH + H+ (R00714, EC 1.2.1.16, 1.2.1.79). Catalysed by succinate-semialdehyde dehydrogenase / glutarate-semialdehyde dehydrogenase: Solca_1736.
* Dopamine => 3,4-Dihydroxyphenylacetaldehyde. Dopamine + H2O + Oxygen <=> 3,4-Dihydroxyphenylacetaldehyde + Ammonia + Hydrogen peroxide (R04300, EC 1.4.3.4). Catalysed by monoamine oxidase: Solca_3939.
* 3-Methoxytyramine => 3-Methoxy-4-hydroxyphenylacetaldehyde. 3-Methoxytyramine + H2O + Oxygen <=> 3-Methoxy-4-hydroxyphenylacetaldehyde + Hydrogen peroxide + Ammonia (R04890, EC 1.4.3.4). Catalysed by monoamine oxidase: Solca_3939.
* L-Noradrenaline => 3,4-Dihydroxymandelaldehyde. L-Noradrenaline + H2O + Oxygen <=> 3,4-Dihydroxymandelaldehyde + Ammonia + Hydrogen peroxide (R02532, EC 1.4.3.4). Catalysed by monoamine oxidase: Solca_3939.
* L-Normetanephrine => 3-Methoxy-4-hydroxyphenylglycolaldehyde. L-Normetanephrine + H2O + Oxygen <=> 3-Methoxy-4-hydroxyphenylglycolaldehyde + Ammonia + Hydrogen peroxide (R04893, EC 1.4.3.4). Catalysed by monoamine oxidase: Solca_3939.
* L-Adrenaline => 3,4-Dihydroxymandelaldehyde. L-Adrenaline + H2O + Oxygen <=> 3,4-Dihydroxymandelaldehyde + Methylamine + Hydrogen peroxide (R02919, EC 1.4.3.4). Catalysed by monoamine oxidase: Solca_3939.
* L-Metanephrine => 3-Methoxy-4-hydroxyphenylglycolaldehyde. L-Metanephrine + H2O + Oxygen <=> 3-Methoxy-4-hydroxyphenylglycolaldehyde + Hydrogen peroxide + Methylamine (R04894, EC 1.4.3.4). Catalysed by monoamine oxidase: Solca_3939.
